L-methionine biosynthesis via de novo pathway in Sapientia aquatica

Class: Amino-acid biosynthesis. Proteins placed by automatic annotation (unreviewed entries).

Sub-pathway: L-homoserine from L-aspartate
Step 1 of 3: aspartate kinase (EC 2.7.2.4). Genes: E2I14_01650 (A0A4V3AV50)
  L-aspartate + ATP = 4-phospho-L-aspartate + ADP [RHEA:23776]
Step 2 of 3: aspartate-semialdehyde dehydrogenase (EC 1.2.1.11). Genes: asd (E2I14_03410, A0A4R5W637)
  L-aspartate 4-semialdehyde + phosphate + NADP(+) = 4-phospho-L-aspartate + NADPH + H(+) [RHEA:24284]

Sub-pathway: L-methionine from L-homocysteine (MetE route)
Step 1 of 1: 5-methyltetrahydropteroyltriglutamate--homocysteine S-methyltransferase (EC 2.1.1.14). Genes: metE (E2I14_02655, A0A4R5W5W5)
  5-methyltetrahydropteroyltri-L-glutamate + L-homocysteine = tetrahydropteroyltri-L-glutamate + L-methionine [RHEA:21196]

Sub-pathway: L-methionine from L-homocysteine (MetH route)
Step 1 of 1: methionine synthase (EC 2.1.1.13). Genes: metH (E2I14_17040, A0A4R5VV54)
  (6S)-5-methyl-5,6,7,8-tetrahydrofolate + L-homocysteine = (6S)-5,6,7,8-tetrahydrofolate + L-methionine [RHEA:11172]

Sub-pathway: O-succinyl-L-homoserine from L-homoserine
Step 1 of 1: homoserine O-succinyltransferase (EC 2.3.1.46). Genes: metXS (E2I14_10950, A0A4V3AUS3)
  L-homoserine + succinyl-CoA = O-succinyl-L-homoserine + CoA [RHEA:22008]

Not placed at a step:
Other members. Genes: E2I14_01130 (A0A4R5W5H8)
